Organism: Carica papaya
Source: MapMan bin assignment (PLAZA 5.0)

Regulation (11):
Cpa.g.sc17.184 Cpa.g.sc81.11 Cpa.g.sc75.12 Cpa.g.sc97.78 Cpa.g.c30141.2 Cpa.g.c28125.2 Cpa.g.sc44.78 Cpa.g.sc129.37 Cpa.g.sc17.155 Cpa.g.sc20.63 Cpa.g.sc6.255

Chelation-based strategy (11):
Cpa.g.sc9.73, Cpa.g.sc114.41, Cpa.g.sc119.68, Cpa.g.sc108.9, Cpa.g.c29408.2, Cpa.g.sc3.127, Cpa.g.sc48.161, Cpa.g.sc70.119, Cpa.g.sc233.18, Cpa.g.sc168.10, Cpa.g.c33436.2

Storage (5):
Cpa.g.sc106.89 Cpa.g.sc120.18 Cpa.g.sc19.134 Cpa.g.sc2.168 Cpa.g.sc5.220

Long-distance transport (8):
Cpa.g.sc183.3 Cpa.g.sc20.119 Cpa.g.sc20.120 Cpa.g.sc20.121 Cpa.g.sc26.258 Cpa.g.sc275.2 Cpa.g.sc5.254 Cpa.g.sc84.57

MapMan bin: Nutrient uptake > metal homeostasis > iron
Identifier: 25.4.2
Parent bin: Nutrient uptake > metal homeostasis
Child terms with annotated genes: Nutrient uptake > metal homeostasis > iron > regulation (11); Nutrient uptake > metal homeostasis > iron > chelation-based strategy uptake (11); Nutrient uptake > metal homeostasis > iron > iron storage (5); Nutrient uptake > metal homeostasis > iron > long-distance iron transport (8)
